Gut microbiome atlas model msp_0346: Porphyrin and chlorophyll metabolism
Organism: Lachnoclostridium sp. SNUG30386 / [Clostridium] sp. CAG:43 (metagenomic species pangenome msp_0346)
41 reactions.
The model file names no subsystems; reactions are grouped by the subsystem or pathway that their identifiers have in BiGG, VMH, KEGG or MetaCyc, so a group may be only a fragment of its pathway.

- 2 5-Aminolevulinate → 2 H2O + H+ + Porphobilinogen in the cytosol. 5-Aminolevulinate hydro-lyase(adding 5-aminolevulinate and (EC 4.2.1.24), no gene assigned.
- H2O + 4 Porphobilinogen → 4 NH3 + Hydroxymethylbilane in the cytosol. Porphobilinogen ammonia-lyase (polymerizing) (EC 2.5.1.61, 4.3.1.8), no gene assigned.
- Hydroxymethylbilane ⇌ H2O + UroporphyrinogenIII in the cytosol. Hydroxymethylbilane hydro-lyase(cyclizing) (EC 4.2.1.75), no gene assigned.
- 2 S-Adenosyl-L-methionine + UroporphyrinogenIII ⇌ 2 S-Adenosyl-homocysteine + 2 H+ + Precorrin 2 in the cytosol. S-Adenosyl-L-methionine:uroporphyrin-III C-methyltransferase (EC 2.1.1.107), no gene assigned.
- S-Adenosyl-L-methionine + H+ + Precorrin 2 ⇌ S-Adenosyl-homocysteine + Precorrin 3A in the cytosol. S-Adenosyl-L-methionine:precorrin-4 C20-methyltransferase (EC 2.1.1.130), no gene assigned.
- 2 S-Adenosyl-L-methionine + Precorrin 6B ⇌ CO2 + 2 S-Adenosyl-homocysteine + 2 H+ + Precorrin 8 in the cytosol. S-Adenosyl-L-methionine:1-precorrin-6Y C5,15-methyltransferase (EC 2.1.1.132), no gene assigned.
- S-Adenosyl-L-methionine + Precorrin 3B ⇌ S-Adenosyl-homocysteine + 2 H+ + Precorrin 4 in the cytosol. S-Adenosyl-L-methionine:precorrin-3B C17-methyltransferase (EC 2.1.1.131), no gene assigned.
- S-Adenosyl-L-methionine + Precorrin 4 ⇌ S-Adenosyl-homocysteine + H+ + Precorrin 5 in the cytosol. S-adenosyl-L-methionine:precorrin-4 C11 methyltransferase (EC 2.1.1.133), no gene assigned.
- S-Adenosyl-L-methionine + Cobalt-precorrin 3 ⇌ S-Adenosyl-homocysteine + H+ + Cobalt-precorrin 4 in the cytosol. precorrin-3B C17-methyltransferase (EC 2.1.1.131), no gene assigned.
- S-Adenosyl-L-methionine + Cobalt-precorrin 4 ⇌ S-Adenosyl-homocysteine + Cobalt-precorrin 5 in the cytosol. cobalt-precorrin-4 methyltransferase (EC 2.1.1.133), no gene assigned.
- S-Adenosyl-homocysteine + H+ + Cobalt-precorrin 6 → S-Adenosyl-L-methionine + Cobalt-precorrin 5B in the cytosol. rxn07587 (EC 2.1.1.195), no gene assigned.
- 2 S-Adenosyl-L-methionine + CoproporphyrinogenIII ⇌ 2 CO2 + 2 L-Methionine + ProtoporphyrinogenIX + 2 5'-Deoxyadenosine in the cytosol. coproporphyrinogen-III:S-adenosyl-L-methionine (EC 1.3.99.22), no gene assigned.
- S-Adenosyl-L-methionine + Cobalt-precorrin 2 ⇌ S-Adenosyl-homocysteine + Cobalt-factor III in the cytosol. S-adenosyl-L-methionine:cobalt-factor-II C20-methyltransferase (EC 2.1.1.151), no gene assigned.
- S-Adenosyl-homocysteine + H+ + Cobalt-precorrin 7 → S-Adenosyl-L-methionine + Cobalt-precorrin 6B in the cytosol. rxn07588 (EC 2.1.1.-, 2.1.1.132), no gene assigned.
- NADPH + H+ + Cobalt-precorrin 6 ⇌ NADP + Cobalt-precorrin 6B in the cytosol. precorrin-6A reductase (EC 1.3.1.54), no gene assigned.
- H+ + Acetaldehyde + Cobalt-precorrin 5B → H2O + Cobalt-precorrin 5 in the cytosol. rxn07586 (EC 3.7.1.12), no gene assigned.
- H+ + Precorrin 8 ⇌ Hydrogenobyrinate in the cytosol. Precorrin 8X 11,12-methylmutase (EC 5.4.1.2), no gene assigned.
- 2 H2O + 2 ATP + 2 L-Glutamine + Hydrogenobyrinate ⇌ 2 ADP + 2 Phosphate + 2 L-Glutamate + 2 H+ + Hydrogenobyrinate diamide in the cytosol. rxn06887 (EC 6.3.5.9), no gene assigned.
- 4 H2O + 4 ATP + 4 L-Glutamine + Adenosyl cobyrinate diamide ⇌ 4 ADP + 4 Phosphate + 4 L-Glutamate + 4 H+ + Adenosylcobyric acid in the cytosol. adenosylcobyric acid synthase (glutamine-hydrolysing) (EC 6.3.5.10), no gene assigned.
- ATP + L-Glutamate + H+ + tRNA-Glu → PPi + AMP + L-Glutamyl-tRNA-Glu in the cytosol. L-Glutamate:tRNA(Glu) ligase (AMP-forming) (EC 6.1.1.17, 6.1.1.24), no gene assigned.
- NADPH + H+ + L-Glutamyl-tRNA-Glu ⇌ NADP + L-Glutamate1-semialdehyde + tRNA-Glu in the cytosol. L-glutamate-semialdehyde: NADP+ (EC 1.2.1.70), no gene assigned.
- 5-Aminolevulinate ⇌ L-Glutamate1-semialdehyde in the cytosol. (S)-4-Amino-5-oxopentanoate 4,5-aminomutase (EC 5.4.3.8), no gene assigned.
- 2 H2O + 2 ATP + 2 L-Glutamine + Cobyrinate ⇌ 2 ADP + 2 Phosphate + 2 L-Glutamate + 2 H+ + Cob(II)yrinate diamide in the cytosol. rxn06979 (EC 6.3.1.-), no gene assigned.
- ATP + (R)-1-Aminopropan-2-yl phosphate + Adenosylcobyric acid ⇌ ADP + Phosphate + 2 H+ + Adenosyl cobinamide phosphate in the cytosol. adenosylcobyric acid:(R)-1-aminopropan-2-yl phosphate ligase (EC 6.3.1.10), no gene assigned.
- ADP + H+ + Adenosyl cobinamide phosphate → ATP + Adenosyl cobinamide in the cytosol. Adenosyl cobinamide kinase (EC 2.7.1.156), no gene assigned.
- Triphosphate + Adenosyl cobinamide → ATP + Cobinamide in the cytosol. ATP:cobinamide Cobeta-adenosyltransferase (EC 2.5.1.17), no gene assigned.
- ADP + Phosphate + H+ + Adenosyl cobinamide → ATP + 1-Aminopropan-2-ol + Adenosylcobyric acid in the cytosol. adenosylcobyric acid:(R)-1-aminopropan-2-ol ligase (ADP-forming) (EC 6.3.1.10), no gene assigned.
- GTP + H+ + Adenosyl cobinamide phosphate ⇌ PPi + Adenosylcobinamide-GDP in the cytosol. Adenosyl cobinamide phosphate guanyltransferase (EC 2.7.7.62), no gene assigned.
- alpha-Ribazole + Adenosylcobinamide-GDP ⇌ GMP + Calomide in the cytosol. Adenosylcobalamin 5'-phosphate synthase (EC 2.7.8.26), no gene assigned.
- ATP + Cbl ⇌ Calomide + Triphosphate in the cytosol. cob(I)alamin adenosyltransferase (EC 2.5.1.17), no gene assigned.
- Triphosphate + Adenosyl cobyrinate diamide → ATP + Cob(I)yrinate diamide in the cytosol. ATP:cob(I)yrinic acid-a,c-diamide Cobeta-adenosyltransferase (EC 2.5.1.17), no gene assigned.
- GDP + H+ + Adenosyl cobinamide phosphate → GTP + Adenosyl cobinamide in the cytosol. rxn04413 (EC 2.7.1.156), no gene assigned.
- 2 H+ + Siroheme → Sirohydrochlorin + Fe2+ in the cytosol. S-Adenosyl-L-methionine:uroporphyrin-III C-methyltransferase (EC 4.99.1.4), no gene assigned.
- NADH + H+ + Sirohydrochlorin → NAD + Precorrin 2 in the cytosol. S-Adenosyl-L-methionine:uroporphyrin-III C-methyltransferase (EC 1.3.1.76, 2.1.1.107), no gene assigned.
- Protoporphyrin + Fe2+ → Heme + 2 H+ in the cytosol. Protoporphyrin ferro-lyase (EC 4.99.1.1), no gene assigned.
- Nicotinate ribonucleotide + Dimethylbenzimidazole ⇌ H+ + Niacin + alpha-Ribazole 5'-phosphate in the cytosol. Nicotinate-nucleotide:dimethylbenzimidazole (EC 2.4.2.21), no gene assigned.
- H2O + alpha-Ribazole 5'-phosphate → Phosphate + H+ + alpha-Ribazole in the cytosol. alpha-ribazole 5-phosphate phosphatase (EC 3.1.3.73), no gene assigned.
- NADP + Precorrin 6B ⇌ NADPH + H+ + Precorrin 6A in the cytosol. precorrin-6Y:NADP+ oxidoreductase (EC 1.3.1.54), no gene assigned.
- Cobalt-precorrin 2 → 2 H+ + Co2+ + Sirohydrochlorin in the cytosol. sirohydrochlorin cobalt-lyase (EC 4.99.1.3), no gene assigned.
- Cobalt-precorrin 8 ⇌ Cobyrinate in the cytosol. precorrin-8X methylmutase (EC 5.4.1.2), no gene assigned.
- H+ + L-Threonine phosphate → CO2 + (R)-1-Aminopropan-2-yl phosphate in the cytosol. L-threonine-O-3-phosphate carboxy-lyase (EC 4.1.1.81), no gene assigned.